# RNA processing > organelle machinery > pre-RNA splicing > plastidial RNA splicing > splicing factor (cPTH )

Organism: Spirodela polyrhiza
Source: MapMan bin assignment (MapMan store resource 545)

Genes assigned to this bin (1):
- spipo14g0041000

Identifier: 16.6.1.1.13
Parent bin: RNA processing > organelle machinery > pre-RNA splicing > plastidial RNA splicing
